Organism: Selaginella moellendorffii
Source: MapMan bin assignment (PLAZA 5.0)

Genes assigned to this bin (1):
- SMO367G0374

MapMan bin: Lipid metabolism > fatty acid biosynthesis > mitochondrial fatty acid synthase (mtFAS) system > enoyl-ACP reductase (mtER)
Identifier: 5.1.5.7
Parent bin: Lipid metabolism > fatty acid biosynthesis > mitochondrial fatty acid synthase (mtFAS) system
